NAD biosynthesis in Tropheryma whipplei Twist

Genome GCF_000007485.1 (Actinomycetota); 3 of 9 orthologous groups present.

- PncB, Nicotinate phosphoribosyltransferase (COG1488; EC 6.3.4.21): TWT_RS04680 (WP_011102690.1, 442 aa)
- NadD, Nicotinate mononucleotide adenylyltransferase (COG1057; EC 2.7.7.18): TWT_RS02680 (WP_011102592.1, 201 aa)
- NadE, NAD+ synthase (COG0171; EC 6.3.1.5): TWT_RS02340 (WP_011096316.1, 271 aa)
Not found in this genome: NadB (COG0029), NadA (COG0379), NadC (COG0157), NadR (COG1056), PncC (COG1546), NadR3 (COG3172)
